One subsystem of AGORA2 Ochrobactrum anthropi FRAF13, a genome-scale metabolic model of Ochrobactrum anthropi FRAF13, version 2.01: 24 reactions and 36 genes.
Reactions are grouped by the subsystem they have in other AGORA2 strains.

1. aspartate kinase, irreversible
   L-aspartate + ATP → 4-Phospho-L-aspartate + ADP  (cytoplasm)
   Genes: Ochrobactrum_anthropi_FRAF13__.RAST.CDS.9

2. aspartate-semialdehyde dehydrogenase, EC 1.2.1.11
   L-Aspartate 4-semialdehyde + NADP+ + phosphate ⇌ 4-Phospho-L-aspartate + H+ + NADPH  (cytoplasm)
   Genes: Ochrobactrum_anthropi_FRAF13__.RAST.CDS.3819
   MetaNetX MNXR832

3. Choline sulfate sulfohydrolase, EC 3.1.6.6
   Choline sulfate + H2O → Choline + H+ + sulfate  (cytoplasm)
   Genes: Ochrobactrum_anthropi_FRAF13__.RAST.CDS.3854 or Ochrobactrum_anthropi_FRAF13__.RAST.CDS.2790
   MetaNetX MNXR1156

4. choline dehydrogenase, EC 1.1.1.-, 1.1.1.1
   Choline + NAD+ → betaine aldehyde + H+ + NADH  (cytoplasm)
   Genes: Ochrobactrum_anthropi_FRAF13__.RAST.CDS.3207 or Ochrobactrum_anthropi_FRAF13__.RAST.CDS.1566 or Ochrobactrum_anthropi_FRAF13__.RAST.CDS.1445 or Ochrobactrum_anthropi_FRAF13__.RAST.CDS.163
   Rhea 33054; KEGG R08557; MetaNetX MNXR96697

5. betaine-aldehyde dehydrogenase, EC 1.2.1.8
   betaine aldehyde + H2O + NAD+ → glycine betaine + 2 H+ + NADH  (cytoplasm)
   Genes: Ochrobactrum_anthropi_FRAF13__.RAST.CDS.3206
   Rhea 15308; KEGG R02565; MetaNetX MNXR96237

6. betaine-aldehyde dehydrogenase, EC 1.2.1.8
   betaine aldehyde + H2O + NADP+ → glycine betaine + 2 H+ + NADPH  (cytoplasm)
   Genes: Ochrobactrum_anthropi_FRAF13__.RAST.CDS.3206
   Rhea 30070; KEGG R02566; MetaNetX MNXR96238

7. glycerate dehydrogenase, EC 1.1.1.29
   H+ + 3-hydroxypyruvate + NADH ⇌ D-glycerate + NAD+  (cytoplasm)
   Genes: Ochrobactrum_anthropi_FRAF13__.RAST.CDS.315
   MetaNetX MNXR2769

8. Glycerate dehydrogenase (NADP), EC 1.1.1.79, 1.1.1.81
   H+ + 3-hydroxypyruvate + NADPH ⇌ D-glycerate + NADP+  (cytoplasm)
   Genes: Ochrobactrum_anthropi_FRAF13__.RAST.CDS.315
   MetaNetX MNXR3016

9. homoserine dehydrogenase (NADH), EC 1.1.1.3
   L-homoserine + NAD+ ⇌ L-Aspartate 4-semialdehyde + H+ + NADH  (cytoplasm)
   Genes: Ochrobactrum_anthropi_FRAF13__.RAST.CDS.1556 or Ochrobactrum_anthropi_FRAF13__.RAST.CDS.2011
   MetaNetX MNXR3044

10. homoserine dehydrogenase (NADPH), EC 1.1.1.3
   L-homoserine + NADP+ ⇌ L-Aspartate 4-semialdehyde + H+ + NADPH  (cytoplasm)
   Genes: Ochrobactrum_anthropi_FRAF13__.RAST.CDS.1556 or Ochrobactrum_anthropi_FRAF13__.RAST.CDS.2011
   MetaNetX MNXR3045

11. homoserine kinase, EC 2.7.1.39
   ATP + L-homoserine → ADP + H+ + O-phosphonato-L-homoserine(2-)  (cytoplasm)
   Genes: Ochrobactrum_anthropi_FRAF13__.RAST.CDS.897
   Rhea 13988; KEGG R01771; MetaNetX MNXR100737

12. Threonine Synthase, EC 4.2.3.1
   H2O + O-phosphonato-L-homoserine(2-) → phosphate + L-threonine  (cytoplasm)
   Genes: Ochrobactrum_anthropi_FRAF13__.RAST.CDS.905
   KEGG R01466; MetaNetX MNXR104846

13. Threonine Aldolase, EC 4.1.2.5
   L-threonine ⇌ Acetaldehyde + Glycine  (cytoplasm)
   Genes: Ochrobactrum_anthropi_FRAF13__.RAST.CDS.3682
   MetaNetX MNXR5055

14. 5-aminolevulinate synthase, EC 2.3.1.37
   Glycine + H+ + Succinyl-CoA → 5-Amino-4-oxopentanoate + CO2 + CoA  (cytoplasm)
   Genes: Ochrobactrum_anthropi_FRAF13__.RAST.CDS.705
   MetaNetX MNXR628

15. glycine-cleavage complex, EC 1.4.4.2
   Glycine + H+ + Lipoylprotein → S-Aminomethyldihydrolipoylprotein + CO2  (cytoplasm)
   Genes: Ochrobactrum_anthropi_FRAF13__.RAST.CDS.3006 or Ochrobactrum_anthropi_FRAF13__.RAST.CDS.4324 or Ochrobactrum_anthropi_FRAF13__.RAST.CDS.4325
   MetaNetX MNXR55549

16. glycine cleavage complex, EC 2.1.2.10
   S-Aminomethyldihydrolipoylprotein + 5,6,7,8-Tetrahydrofolate → Dihydrolipolprotein + 5,10-Methylenetetrahydrofolate + Ammonium  (cytoplasm)
   Genes: Ochrobactrum_anthropi_FRAF13__.RAST.CDS.3005 and Ochrobactrum_anthropi_FRAF13__.RAST.CDS.3004
   MetaNetX MNXR82977

17. glycine-cleavage complex, EC 1.8.1.4
   Dihydrolipolprotein + NAD+ → H+ + Lipoylprotein + NADH  (cytoplasm)
   Genes: (Ochrobactrum_anthropi_FRAF13__.RAST.CDS.3005 and Ochrobactrum_anthropi_FRAF13__.RAST.CDS.3006) or (Ochrobactrum_anthropi_FRAF13__.RAST.CDS.4324 and Ochrobactrum_anthropi_FRAF13__.RAST.CDS.3005 and Ochrobactrum_anthropi_FRAF13__.RAST.CDS.4325)
   MetaNetX MNXR2572

18. Glycine Hydroxymethyltransferase, Reversible, EC 2.1.2.1
   L-serine + 5,6,7,8-Tetrahydrofolate ⇌ Glycine + H2O + 5,10-Methylenetetrahydrofolate  (cytoplasm)
   Genes: Ochrobactrum_anthropi_FRAF13__.RAST.CDS.3428
   Rhea 15484; KEGG R00945; MetaNetX MNXR100142

19. L-Threonine Deaminase, EC 4.3.1.19
   L-threonine → 2-Oxobutanoate + Ammonium  (cytoplasm)
   Genes: Ochrobactrum_anthropi_FRAF13__.RAST.CDS.3992 or Ochrobactrum_anthropi_FRAF13__.RAST.CDS.2243
   KEGG R00996; MetaNetX MNXR104714

20. 2-Oxobutanoate Dehydrogenase, Cytosolic
   2-Oxobutanoate + CoA + NAD+ → CO2 + NADH + Propanoyl-CoA  (cytoplasm)
   MetaNetX MNXR102133

21. 3-Phospho-D-glycerateNAD+ 2-oxidoreductase, EC 1.1.1.95
   3-Phospho-D-glycerate + NAD+ ⇌ 3-phosphonatooxypyruvate(3-) + H+ + NADH  (cytoplasm)
   Genes: Ochrobactrum_anthropi_FRAF13__.RAST.CDS.3492 or Ochrobactrum_anthropi_FRAF13__.RAST.CDS.3129 or Ochrobactrum_anthropi_FRAF13__.RAST.CDS.4204 or Ochrobactrum_anthropi_FRAF13__.RAST.CDS.343 or Ochrobactrum_anthropi_FRAF13__.RAST.CDS.3540 or Ochrobactrum_anthropi_FRAF13__.RAST.CDS.1381 or Ochrobactrum_anthropi_FRAF13__.RAST.CDS.2475
   MetaNetX MNXR4184

22. Phosphoserine Transaminase, EC 2.6.1.52
   3-phosphonatooxypyruvate(3-) + L-glutamate → 2-Oxoglutarate + O-Phospho-L-serine  (cytoplasm)
   Genes: Ochrobactrum_anthropi_FRAF13__.RAST.CDS.4203
   Rhea 14332; KEGG R04173; MetaNetX MNXR103225

23. Phosphoserine Phosphatase (L-Serine), EC 3.1.3.3
   H2O + O-Phospho-L-serine → phosphate + L-serine  (cytoplasm)
   Genes: Ochrobactrum_anthropi_FRAF13__.RAST.CDS.1893
   Rhea 21211; KEGG R00582; MetaNetX MNXR103260

24. sarcosine oxidase, EC 1.5.3.1
   H2O + O2 + Sarcosine → formaldehyde + Glycine + Hydrogen peroxide  (cytoplasm)
   Genes: (Ochrobactrum_anthropi_FRAF13__.RAST.CDS.3043 or Ochrobactrum_anthropi_FRAF13__.RAST.CDS.591) and Ochrobactrum_anthropi_FRAF13__.RAST.CDS.593
   MetaNetX MNXR4772

Genes: Ochrobactrum_anthropi_FRAF13__.RAST.CDS.705, Ochrobactrum_anthropi_FRAF13__.RAST.CDS.3819, Ochrobactrum_anthropi_FRAF13__.RAST.CDS.9, Ochrobactrum_anthropi_FRAF13__.RAST.CDS.3206, Ochrobactrum_anthropi_FRAF13__.RAST.CDS.3207, Ochrobactrum_anthropi_FRAF13__.RAST.CDS.1566, Ochrobactrum_anthropi_FRAF13__.RAST.CDS.1445, Ochrobactrum_anthropi_FRAF13__.RAST.CDS.163, Ochrobactrum_anthropi_FRAF13__.RAST.CDS.3854, Ochrobactrum_anthropi_FRAF13__.RAST.CDS.2790, Ochrobactrum_anthropi_FRAF13__.RAST.CDS.3006, Ochrobactrum_anthropi_FRAF13__.RAST.CDS.4324, Ochrobactrum_anthropi_FRAF13__.RAST.CDS.4325, Ochrobactrum_anthropi_FRAF13__.RAST.CDS.3005, Ochrobactrum_anthropi_FRAF13__.RAST.CDS.3004, Ochrobactrum_anthropi_FRAF13__.RAST.CDS.3428, Ochrobactrum_anthropi_FRAF13__.RAST.CDS.315, Ochrobactrum_anthropi_FRAF13__.RAST.CDS.1556, Ochrobactrum_anthropi_FRAF13__.RAST.CDS.2011, Ochrobactrum_anthropi_FRAF13__.RAST.CDS.897, Ochrobactrum_anthropi_FRAF13__.RAST.CDS.3492, Ochrobactrum_anthropi_FRAF13__.RAST.CDS.3129, Ochrobactrum_anthropi_FRAF13__.RAST.CDS.4204, Ochrobactrum_anthropi_FRAF13__.RAST.CDS.343, Ochrobactrum_anthropi_FRAF13__.RAST.CDS.3540, Ochrobactrum_anthropi_FRAF13__.RAST.CDS.1381, Ochrobactrum_anthropi_FRAF13__.RAST.CDS.2475, Ochrobactrum_anthropi_FRAF13__.RAST.CDS.4203, Ochrobactrum_anthropi_FRAF13__.RAST.CDS.1893, Ochrobactrum_anthropi_FRAF13__.RAST.CDS.3043, Ochrobactrum_anthropi_FRAF13__.RAST.CDS.591, Ochrobactrum_anthropi_FRAF13__.RAST.CDS.593, Ochrobactrum_anthropi_FRAF13__.RAST.CDS.3682, Ochrobactrum_anthropi_FRAF13__.RAST.CDS.3992, Ochrobactrum_anthropi_FRAF13__.RAST.CDS.2243, Ochrobactrum_anthropi_FRAF13__.RAST.CDS.905

Subsystem: Glycine, serine, alanine, and threonine metabolism